EMBL GEMs Enterovibrio norvegicus DSM 15893: Murein Biosynthesis
Organism: Enterovibrio norvegicus DSM 15893
12 reactions and 7 genes.
The model file names no subsystems; reactions are grouped by the subsystem or pathway that their identifiers have in BiGG, VMH, KEGG or MetaCyc, so a group may be only a fragment of its pathway.

reaction | equation | compartment | EC | gene rule | PMID
MDDCP5pp: Murein D,D-carboxypeptidase (murein5p3p) (periplasm) | H2O + Two linked disacharide pentapeptide and tripeptide murein units (uncrosslinked, middle of chain) → D-Alanine + Two linked disacharide tetrapeptide and tripeptide murein units (uncrosslinked, middle of chain) | periplasm | 3.4.16.4 | BM082_RS11405 [WP_017011311_1] or dacB [WP_017012546_1] | -
MLDCP2Bpp: Murein L,D-carboxypeptidase (murein4p3p) (periplasm) | H2O + Two linked disacharide tetrapeptide and tripeptide murein units (uncrosslinked, middle of chain) → D-Alanine + Two linked disacharide tripeptide murein units (uncrosslinked, middle of chain) | periplasm | 3.4.17.13 | - | -
MPTG: Murein polymerizing transglycosylase | 2 Undecaprenyl-diphospho-N-acetylmuramoyl-(N-acetylglucosamine)-L-ala-D-glu-meso-2,6-diaminopimeloyl-D-ala-D-ala [cytosol] → 2 H+ [cytosol] + 2 Undecaprenyl diphosphate [cytosol] + Two linked disacharide pentapeptide murein units (uncrosslinked, middle of chain) [periplasm] | several | - | BM082_RS09330 [WP_017013151_1] or mrcB [WP_074928854_1] or (BM082_RS09330 [WP_017013151_1] and WP_083417920.1) or (mrcB [WP_074928854_1] and WP_083417920.1) | -
MCTP1App: Murein crosslinking transpeptidase 1A:(A2pm->D-ala) (periplasm) | Two linked disacharide pentapeptide murein units (uncrosslinked, middle of chain) → D-Alanine + Two disacharide linked murein units, pentapeptide crosslinked tetrapeptide (A2pm->D-ala) (middle of chain) | periplasm | - | BM082_RS11760 [WP_017008176_1] or mrdA [WP_017011308_1] or BM082_RS09330 [WP_017013151_1] or mrcB [WP_074928854_1] | -
MDDCP1pp: Murein D,D-carboxypeptidase (murein5px4p) (periplasm) | H2O + Two disacharide linked murein units, pentapeptide crosslinked tetrapeptide (A2pm->D-ala) (middle of chain) → D-Alanine + Two disacharide linked murein units, tetrapeptide corsslinked tetrapeptide (A2pm->D-ala) (middle of chain) | periplasm | 3.4.16.4 | BM082_RS11405 [WP_017011311_1] or dacB [WP_017012546_1] | -
MLDCP1App: Murein L,D-carboxypeptidase (murein5px4p) (periplasm) | H2O + Two disacharide linked murein units, pentapeptide crosslinked tetrapeptide (A2pm->D-ala) (middle of chain) → D-Alanyl-D-alanine + Two disacharide linked murein units, tripeptide crosslinked tetrapeptide (A2pm->D-ala) (middle of chain) | periplasm | 3.4.17.13 | - | -
MCTP1Bpp: Murein crosslinking transpeptidase 1B:(A2pm->A2pm) (periplasm) | Two linked disacharide pentapeptide murein units (uncrosslinked, middle of chain) → D-Alanyl-D-alanine + Two disacharide linked murein units, pentapeptide corsslinked tripeptide (A2pm->A2pm) (middle of chain) | periplasm | - | BM082_RS09330 [WP_017013151_1] or mrcB [WP_074928854_1] | -
MDDCP3pp: Murein D,D-carboxypeptidase (murein5p5p) (periplasm) | H2O + Two linked disacharide pentapeptide murein units (uncrosslinked, middle of chain) → D-Alanine + Two linked disacharide pentapeptide and tetrapeptide murein units (uncrosslinked, middle of chain) | periplasm | 3.4.16.4 | BM082_RS11405 [WP_017011311_1] or dacB [WP_017012546_1] | -
MDDCP4pp: Murein D,D-carboxypeptidase (murein5p4p) (periplasm) | H2O + Two linked disacharide pentapeptide and tetrapeptide murein units (uncrosslinked, middle of chain) → D-Alanine + Two linked disacharide tetrapeptide murein units (uncrosslinked, middle of chain) | periplasm | 3.4.16.4 | BM082_RS11405 [WP_017011311_1] or dacB [WP_017012546_1] | -
MPTG2: Murein polymerizing transglycosylase 2 (three linked units) | Undecaprenyl-diphospho-N-acetylmuramoyl-(N-acetylglucosamine)-L-ala-D-glu-meso-2,6-diaminopimeloyl-D-ala-D-ala [cytosol] + Two linked disacharide pentapeptide murein units (uncrosslinked, middle of chain) [periplasm] → H+ [cytosol] + Undecaprenyl diphosphate [cytosol] + Three linked disacharide pentapeptide murein units (uncrosslinked, middle of chain) [periplasm] | several | - | BM082_RS09330 [WP_017013151_1] or mrcB [WP_074928854_1] or (BM082_RS09330 [WP_017013151_1] and WP_083417920.1) or (mrcB [WP_074928854_1] and WP_083417920.1) | -
MCTP2App: Murein crosslinking transpeptidase 1A:(A2pm->D-ala) (periplasm) | Three linked disacharide pentapeptide murein units (uncrosslinked, middle of chain) → 2 D-Alanine + Three disacharide linked murein units (pentapeptide crosslinked tetrapeptide (A2pm->D-ala) tetrapeptide corsslinked tetrapeptide (A2pm->D-ala)) (middle of chain) | periplasm | - | BM082_RS11760 [WP_017008176_1] or mrdA [WP_017011308_1] or BM082_RS09330 [WP_017013151_1] or mrcB [WP_074928854_1] | -
MDDCP2pp: Murein D,D-carboxypeptidase (murein5px4px4p) (periplasm) | H2O + Three disacharide linked murein units (pentapeptide crosslinked tetrapeptide (A2pm->D-ala) tetrapeptide corsslinked tetrapeptide (A2pm->D-ala)) (middle of chain) → D-Alanine + Three disacharide linked murein units (tetrapeptide crosslinked tetrapeptide (A2pm->D-ala) & tetrapeptide corsslinked tetrapeptide (A2pm->D-ala)) (middle of chain) | periplasm | 3.4.16.4 | BM082_RS11405 [WP_017011311_1] or dacB [WP_017012546_1] | -